Cell cycle organisation > mitosis and meiosis > chromosome segregation > prospindle assembly factor (TPX2)
Lonicera japonica, MapMan bin assignment (PLAZA 5.0)

Identifier: 13.3.2.1
Parent bin: Cell cycle organisation > mitosis and meiosis > chromosome segregation

Genes assigned to this bin (1):
- Lj1C712T4
